Pathway: Glycosylphosphatidylinositol (GPI)-anchor biosynthesis - Bombus impatiens (common eastern bumble bee)
KEGG pathway bim00563
Organism: Bombus impatiens (common eastern bumble bee) (Eukaryotes > Animals > Insects > Hymenoptera)
Genes are placed on KEGG's reference pathway by orthology. The organism may not use every step.
Class: Metabolism > Glycan biosynthesis and metabolism

Cell surface proteins can be attached to the cell membrane via the glycolipid structure called glycosylphosphatidylinositol (GPI) anchor. Hundreds of GPI-anchored proteins have been identified in many eukaryotes ranging from protozoa and fungi to mammals. All protein-linked GPI anchors share a common core structure, characterized by the substructure Man (a1-4) GlcN (a1-6) myo-inositol-1P-lipid. Biosynthesis of GPI anchors proceeds in three stages: (i) preassembly of a GPI precursor in the ER membrane, (ii) attachment of the GPI to the C-terminus of a newly synthesized protein in the lumen of the ER, and (iii) lipid remodeling and/or carbohydrate side-chain modifications in the ER and the Golgi. Defects of GPI anchor biosynthesis gene result in a genetic disorder, paroxysmal nocturnal hemoglobinuria.

GPI-anchor remodeling (module M00983, complete in this genome)
1) C22970 => C22971. C22970 + H2O <=> C22971 + Hexadecanoic acid (R13398, EC 3.-.-.-). Catalysed by GPI inositol-deacylase: PGAP1 (100746582).
2) C22971 => C22963. C22971 + H2O <=> C22963 + Ethanolamine phosphate (R13399, EC 3.1.-.-). Catalysed by ethanolamine phosphate phosphodiesterase: PGAP5 (100742016).
3) C22963 => C22964. C22963 + H2O <=> C22964 + Unsaturated fatty acid (R13394, EC 3.1.1.-). Catalysed by post-GPI attachment to proteins factor 3: PGAP3 (100747468).
4) C22964 => C22965. C22964 + Stearoyl-CoA <=> C22965 + CoA (R13396, EC 2.3.1.-). Catalysed by post-GPI attachment to proteins factor 2: 100741557, 100749637.

GPI-anchor biosynthesis, core oligosaccharide (module M00065, partly present)
1) 1-Phosphatidyl-D-myo-inositol => (GlcNAc)1 (Ino-P)1. UDP-N-acetyl-D-glucosamine + 1-Phosphatidyl-D-myo-inositol <=> UDP + G00143 (R05916, EC 2.4.1.198). Catalysed by phosphatidylinositol N-acetylglucosaminyltransferase subunit A: PIG-A (100745433); phosphatidylinositol N-acetylglucosaminyltransferase subunit H: 100749610; phosphatidylinositol N-acetylglucosaminyltransferase subunit C: PIG-C (105680482); phosphatidylinositol N-acetylglucosaminyltransferase subunit Q: PIG-Q (100748152); phosphatidylinositol N-acetylglucosaminyltransferase subunit P: PIG-P (112213860).
2) (GlcNAc)1 (Ino-P)1 => (GlcN)1 (Ino-P)1. G00143 + H2O <=> G00144 + Acetate (R05917, EC 3.5.1.89). Catalysed by N-acetylglucosaminylphosphatidylinositol deacetylase: PIG-L (100744041).
3) (GlcN)1 (Ino-P)1 => (GlcN)1 (Ino(acyl)-P)1. G00144 + Palmitoyl-CoA <=> G00145 + CoA (R05918, EC 2.3.-.-). Catalysed by glucosaminylphosphatidylinositol acyltransferase: PIG-Wa (105680288).
4) (GlcN)1 (Ino(acyl)-P)1 => (GlcN)1 (Ino(acyl)-P)1 (Man)1. Dolichyl phosphate D-mannose + G00145 <=> Dolichyl phosphate + G00146 (R05919, EC 2.4.1.-). Catalysed by GPI mannosyltransferase 1 subunit M: PIG-M (112211975); GPI mannosyltransferase 1 subunit X: 100745792.
5) (GlcN)1 (Ino(acyl)-P)1 (Man)1 <=> (GlcN)1 (Ino(acyl)-P)1 (Man)2. G00146 + Dolichyl phosphate D-mannose <=> G13128 + Dolichyl phosphate (R12350, EC 2.4.1.-). Catalysed by GPI mannosyltransferase 2: 100744493.
6) (GlcN)1 (Ino(acyl)-P)1 (Man)2 <=> (GlcN)1 (Ino(acyl)-P)1 (Man)2 (EtN)1 (P)1. G13128 + Phosphatidylethanolamine <=> G00148 + 1,2-Diacyl-sn-glycerol (R12351, EC 2.7.-.-). Catalysed by GPI ethanolamine phosphate transferase 1: 100743378.
7) (GlcN)1 (Ino(acyl)-P)1 (Man)2 (EtN)1 (P)1 => (GlcN)1 (Ino(acyl)-P)1 (Man)3 (EtN)1 (P)1. Dolichyl phosphate D-mannose + G00148 <=> Dolichyl phosphate + G00149 (R05922, EC 2.4.1.-). Catalysed by GPI mannosyltransferase 3: PIG-B (105682064).
8) (GlcN)1 (Ino(acyl)-P)1 (Man)3 (EtN)1 (P)1 => (GlcN)1 (Ino(acyl)-P)1 (Man)3 (EtN)2 (P)2. Phosphatidylethanolamine + G00149 <=> 1,2-Diacyl-sn-glycerol + G13044 (R08107, EC 2.7.-.-). Catalysed by GPI ethanolamine phosphate transferase 2/3 subunit F: PIG-F (100740543); GPI ethanolamine phosphate transferase 3 subunit O: PIG-O (100748780).
9) (GlcN)1 (Ino(acyl)-P)1 (Man)3 (EtN)2 (P)2 => (GlcN)1 (Ino(acyl)-P)1 (Man)3 (EtN)3 (P)3. Phosphatidylethanolamine + G13044 <=> 1,2-Diacyl-sn-glycerol + G13152 (R12702, EC 2.7.-.-). Catalysed by GPI ethanolamine phosphate transferase 2/3 subunit F: PIG-F; ethanolamine phosphate transferase 2 subunit G: PIG-G (100743866).

Further reactions
- Dolichyl phosphate D-mannose + (GlcN)1 (Ino(acyl)-P)1 (Man)3 (EtN)1 (P)1 => (GlcN)1 (Ino(acyl)-P)1 (Man)4 (EtN)1 (P)1. Dolichyl phosphate D-mannose + G00149 <=> Dolichyl phosphate + G00140 (R07129, EC 2.4.1.-). Catalysed by GPI mannosyltransferase 4: PIG-Z (100744313).
- (GlcN)1 (Ino(acyl)-P)1 (Man)4 (EtN)1 (P)1 + Phosphatidylethanolamine => (GlcN)1 (Ino(acyl)-P)1 (Man)4 (EtN)2 (P)2. Phosphatidylethanolamine + G00140 <=> 1,2-Diacyl-sn-glycerol + G00141 (R05923, EC 2.7.-.-). Catalysed by GPI ethanolamine phosphate transferase 2/3 subunit F: PIG-F; GPI ethanolamine phosphate transferase 3 subunit O: PIG-O.
- (GlcN)1 (Ino(acyl)-P)1 (Man)4 (EtN)2 (P)2 + Phosphatidylethanolamine => (GlcN)1 (Ino(acyl)-P)1 (Man)4 (EtN)3 (P)3. Phosphatidylethanolamine + G00141 <=> 1,2-Diacyl-sn-glycerol + G00151 (R05924, EC 2.7.-.-). Catalysed by GPI ethanolamine phosphate transferase 2/3 subunit F: PIG-F; ethanolamine phosphate transferase 2 subunit G: PIG-G.
- C22972 => Hexadecanoic acid + C22966. C22972 + H2O <=> C22966 + Hexadecanoic acid (R12687, EC 3.-.-.-). Catalysed by GPI inositol-deacylase: PGAP1.
- C22966 => C22967. C22966 + H2O <=> C22967 + Unsaturated fatty acid (R13395, EC 3.1.1.-). Catalysed by post-GPI attachment to proteins factor 3: PGAP3.

Other genes on the map
- GAA1 (100740399): glycosylphosphatidylinositol anchor attachment 1 protein [K05289]
- PIG-K (105680722): putative GPI-anchor transamidase [K05290]
- PIG-S (105680296): GPI transamidase component PIG-S [K05291]
- PIG-T (100746304): GPI transamidase component PIG-T isoform X2 [K05292]
- PIG-U (100740392): phosphatidylinositol glycan anchor biosynthesis class U protein [K05293]

Modules complete in this genome
- GPI-anchor remodeling (M00983)
